Cofactor and Prosthetic Group Biosynthesis in synthetic bacterium JCVI-Syn3A
Subsystem of iMB155 (Luthey-Schulten-Lab/Minimal_Cell), a genome-scale metabolic model of synthetic bacterium JCVI-Syn3A. It holds 4 reactions and 3 genes.
The model file names no subsystems; reactions are grouped by the subsystem or pathway that their identifiers have in BiGG, VMH, KEGG or MetaCyc, so a group may be only a fragment of its pathway.

1. Glutamyl-tRNA synthetase, EC 6.1.1, 6.1.1.17, 6.1.1.24
   ATP + L-Glutamate + tRNA(Glu) → AMP + L-Glutamyl-tRNA(Glu) + Diphosphate  (cytosol)
   Genes: MMSYN1_0126

2. NAD kinase, EC 2.7.1.23
   ATP + NAD+ → ADP + H+ + NADP+  (cytosol)
   Genes: MMSYN1_0259

3. Riboflavin kinase, EC 2.7.1.26
   ATP + Riboflavin → ADP + FMN + H+  (cytosol)
   Genes: MMSYN1_0291

4. FMN adenylyltransferase, EC 2.7.7.2
   ATP + FMN + H+ → FAD + Diphosphate  (cytosol)
   Genes: MMSYN1_0291